D-alanine biosynthesis in Acetobacter senegalensis

Class: Amino-acid biosynthesis. Proteins placed by automatic annotation (unreviewed entries).

Sub-pathway: D-alanine from L-alanine
Step 1 of 1: alanine racemase (EC 5.1.1.1). Genes: dadB (ASN_1213, A0A0U5EUH9), dadB (ASN_2817, A0A0U5EX24)
  L-alanine = D-alanine [RHEA:20249]
